# Thiamine metabolism - Streptomyces moderatus
KEGG pathway smod00730
Organism: Streptomyces moderatus (Prokaryotes > Bacteria > Actinomycetota > Streptomyces)
Derived from the reference map by orthology, which does not show that the pathway is active here.
Only part of this genome's gene assignments is listed here.
Class: Metabolism > Metabolism of cofactors and vitamins

[Thiamine biosynthesis, prokaryotes, AIR (+ DXP/glycine) => TMP/TPP (module M00895, partly present)]
(1) Sulfur-carrier protein => Adenylyl-[sulfur-carrier protein]. Reaction R07459.
(2) Adenylyl-[sulfur-carrier protein] => Thiocarboxy-[sulfur-carrier protein]. Reaction R07461.
(3) New starting compound: Glycine => Iminoglycine. Glycine + Oxygen <=> Iminoglycine + Hydrogen peroxide (R07463, EC 1.4.3.19). Catalysed by glycine oxidase: thiO (POD33_02245).
(4) 1-Deoxy-D-xylulose 5-phosphate + Iminoglycine + Thiocarboxy-[sulfur-carrier protein] => 2-[(2R,5Z)-2-Carboxy-4-methylthiazol-5(2H)-ylidene]ethyl phosphate. Reaction R10247.
(5) 2-[(2R,5Z)-2-Carboxy-4-methylthiazol-5(2H)-ylidene]ethyl phosphate => 2-(2-Carboxy-4-methylthiazol-5-yl)ethyl phosphate. Reaction R09977.
(6) New starting compound: Aminoimidazole ribotide => 4-Amino-2-methyl-5-(phosphooxymethyl)pyrimidine. Aminoimidazole ribotide + S-Adenosyl-L-methionine <=> 4-Amino-2-methyl-5-(phosphooxymethyl)pyrimidine + 5'-Deoxyadenosine + L-Methionine + Formate + CO (R03472, EC 4.1.99.17). Catalysed by phosphomethylpyrimidine synthase: thiC (POD33_09085).
(7) 4-Amino-2-methyl-5-(phosphooxymethyl)pyrimidine => 4-Amino-5-hydroxymethyl-2-methylpyrimidine diphosphate. ATP + 4-Amino-2-methyl-5-(phosphooxymethyl)pyrimidine <=> ADP + 4-Amino-5-hydroxymethyl-2-methylpyrimidine diphosphate (R04509, EC 2.7.4.7). Catalysed by hydroxymethylpyrimidine/phosphomethylpyrimidine kinase: thiD (POD33_21240).
(8) 4-Amino-5-hydroxymethyl-2-methylpyrimidine diphosphate + 2-(2-Carboxy-4-methylthiazol-5-yl)ethyl phosphate => Thiamin monophosphate. 4-Amino-5-hydroxymethyl-2-methylpyrimidine diphosphate + 2-(2-Carboxy-4-methylthiazol-5-yl)ethyl phosphate <=> Thiamin monophosphate + Diphosphate + CO2 (R10712, EC 2.5.1.3). Catalysed by thiamine-phosphate pyrophosphorylase: thiE (POD33_02225).
(9) Thiamin monophosphate => Thiamin diphosphate. ATP + Thiamin monophosphate <=> ADP + Thiamin diphosphate (R00617, EC 2.7.4.16). Catalysed by thiamine-monophosphate kinase: POD33_21235.

[Thiamine salvage pathway, HMP/HET => TMP (module M00899, partly present)]
(1) 5-(2-Hydroxyethyl)-4-methylthiazole => 4-Methyl-5-(2-phosphooxyethyl)thiazole. Reaction R04448.
(2) New starting compound: 4-Amino-5-hydroxymethyl-2-methylpyrimidine => 4-Amino-2-methyl-5-(phosphooxymethyl)pyrimidine. ATP + 4-Amino-5-hydroxymethyl-2-methylpyrimidine <=> ADP + 4-Amino-2-methyl-5-(phosphooxymethyl)pyrimidine (R03471, EC 2.7.1.49). Catalysed by hydroxymethylpyrimidine/phosphomethylpyrimidine kinase: thiD.
(3) 4-Amino-2-methyl-5-(phosphooxymethyl)pyrimidine => 4-Amino-5-hydroxymethyl-2-methylpyrimidine diphosphate. Reaction R04509 (thiD), as in step 7 of module M00895.
(4) 4-Amino-5-hydroxymethyl-2-methylpyrimidine diphosphate + 4-Methyl-5-(2-phosphooxyethyl)thiazole => Thiamin monophosphate. 4-Amino-5-hydroxymethyl-2-methylpyrimidine diphosphate + 4-Methyl-5-(2-phosphooxyethyl)thiazole <=> Diphosphate + Thiamin monophosphate (R03223, EC 2.5.1.3). Catalysed by thiamine-phosphate pyrophosphorylase: thiE.

[Further reactions]
Thiamin monophosphate => Thiamine. Thiamin monophosphate + H2O <=> Thiamine + Orthophosphate (R02135, EC 3.1.3.100). Catalysed by ribosome biogenesis GTPase / thiamine phosphate phosphatase: rsgA (POD33_19370), rsgA (POD33_24590).
Thiamin diphosphate => Thiamin monophosphate. Thiamin diphosphate + H2O <=> Thiamin monophosphate + Orthophosphate (R00615, EC 3.6.1.-). Catalysed by ribosome biogenesis GTPase / thiamine phosphate phosphatase: rsgA.
D-Glyceraldehyde 3-phosphate + Pyruvate => 1-Deoxy-D-xylulose 5-phosphate. Pyruvate + D-Glyceraldehyde 3-phosphate <=> 1-Deoxy-D-xylulose 5-phosphate + CO2 (R05636, EC 2.2.1.7). Catalysed by 1-deoxy-D-xylulose-5-phosphate synthase: dxs (POD33_23505), dxs (POD33_33645).
